# Cytoskeleton organisation > microfilament network > actin polymerisation > SCAR/WAVE ARP2/3-activating complex

Organism: Carpinus fangiana
Source: MapMan bin assignment (PLAZA 5.0)

Cytoskeleton organisation > microfilament network > actin polymerisation > SCAR/WAVE ARP2/3-activating complex > component PIROGI (1):
- Cfa006304

Cytoskeleton organisation > microfilament network > actin polymerisation > SCAR/WAVE ARP2/3-activating complex > component NAP1 (1):
Cfa000703

Cytoskeleton organisation > microfilament network > actin polymerisation > SCAR/WAVE ARP2/3-activating complex > component BRK1 (1):
Cfa006833

Cytoskeleton organisation > microfilament network > actin polymerisation > SCAR/WAVE ARP2/3-activating complex > component SCAR (2):
Cfa017095, Cfa000608

Cytoskeleton organisation > microfilament network > actin polymerisation > SCAR/WAVE ARP2/3-activating complex > component ABIL (1):
- Cfa016241

Identifier: 20.2.2.2
Parent bin: Cytoskeleton organisation > microfilament network > actin polymerisation
Child terms with annotated genes: Cytoskeleton organisation > microfilament network > actin polymerisation > SCAR/WAVE ARP2/3-activating complex > component PIROGI (1); Cytoskeleton organisation > microfilament network > actin polymerisation > SCAR/WAVE ARP2/3-activating complex > component NAP1 (1); Cytoskeleton organisation > microfilament network > actin polymerisation > SCAR/WAVE ARP2/3-activating complex > component BRK1 (1); Cytoskeleton organisation > microfilament network > actin polymerisation > SCAR/WAVE ARP2/3-activating complex > component SCAR (2); Cytoskeleton organisation > microfilament network > actin polymerisation > SCAR/WAVE ARP2/3-activating complex > component ABIL (1)
